Organism: Citrobacter arsenatis. Proteins placed by automatic annotation (unreviewed entries).

Sub-pathway: XMP from IMP
Step 1 of 1: IMP dehydrogenase (EC 1.1.1.205). Genes: guaB (E1B03_19480, A0A4P6WQQ3)
  IMP + NAD(+) + H2O = XMP + NADH + H(+) [RHEA:11708]

Pathway: XMP biosynthesis via de novo pathway (purine metabolism) in Citrobacter arsenatis.
